L-glutamate degradation IX (via 4-aminobutanoate)

Organism: Zostera marina
Source: ZmarinaCyc enzyme list, placed on PMN pathways by enzyme name (computationally predicted pathway/genome database)

Identifier: PWY0-1305
Synonyms: glutamate dependent acid resistance; L-glutamate degradation IX (via 4-aminobutyrate)
Pathway class: Acid Resistance; L-glutamate Degradation
Evidence in the reference record: experimental

Reaction steps:
1. L-glutamate + H+ => 4-aminobutanoate + CO2 (EC 4.1.1.15; GLUTDECARBOX-RXN)
   enzyme: glutamate decarboxylase A, encoded by Zosma01g30500, Zosma02g19830

Genes (2): Zosma01g30500, Zosma02g19830
